LPS lipid A biosynthesis in Rhodobium orientis

Class: Bacterial outer membrane biogenesis. Proteins placed by automatic annotation (unreviewed entries).

Member: glucosamine-1-phosphate N-acetyltransferase (EC 2.3.1.157); UDP-N-acetylglucosamine diphosphorylase (EC 2.7.7.23). Genes: glmU (CH339_05845, A0A327JT21)
  alpha-D-glucosamine 1-phosphate + acetyl-CoA = N-acetyl-alpha-D-glucosamine 1-phosphate + CoA + H(+) [RHEA:13725]
  N-acetyl-alpha-D-glucosamine 1-phosphate + UTP + H(+) = UDP-N-acetyl-alpha-D-glucosamine + diphosphate [RHEA:13509]
Member: UDP-3-O-(3-hydroxymyristoyl)glucosamine N-acyltransferase (EC 2.3.1.191). Genes: lpxD (CH339_05875, A0A327JUQ5)
  a UDP-3-O-[(3R)-3-hydroxyacyl]-alpha-D-glucosamine + a (3R)-hydroxyacyl-[ACP] = a UDP-2-N,3-O-bis[(3R)-3-hydroxyacyl]-alpha-D-glucosamine + holo-[ACP] + H(+) [RHEA:53836]
